Urea cycle in Pseudoroseicyclus aestuarii

Class: Nitrogen metabolism. Proteins placed by automatic annotation (unreviewed entries).

Sub-pathway: L-ornithine and urea from L-arginine
Step 1 of 1: arginase (EC 3.5.3.1). Genes: DFP88_101759 (A0A318T6K6)
  L-arginine + H2O = urea + L-ornithine [RHEA:20569]
